5-phospho-alpha-D-ribose 1-diphosphate biosynthesis in Tsukamurella asaccharolytica

Class: Metabolic intermediate biosynthesis. Proteins placed by automatic annotation (unreviewed entries).

Sub-pathway: 5-phospho-alpha-D-ribose 1-diphosphate from D-ribose 5-phosphate (route I)
Step 1 of 1: ribose-phosphate diphosphokinase (EC 2.7.6.1). Genes: prs (FK529_13305, A0A5C5R7Z7)
  D-ribose 5-phosphate + ATP = 5-phospho-alpha-D-ribose 1-diphosphate + AMP + H(+) [RHEA:15609]
